Organism: Chryseobacterium phosphatilyticum. Proteins placed by automatic annotation (unreviewed entries).

Sub-pathway: (S)-dihydroorotate from bicarbonate
Step 1 of 3: carbamoyl-phosphate synthase (glutamine-hydrolyzing) (EC 6.3.5.5); glutaminase (EC 3.5.1.2). Genes: carA (C1631_015065, A0A316XF19)
  hydrogencarbonate + L-glutamine + 2 ATP + H2O = carbamoyl phosphate + L-glutamate + 2 ADP + phosphate + 2 H(+) [RHEA:18633]
  L-glutamine + H2O = L-glutamate + NH4(+) [RHEA:15889]
Step 1 of 3: carbamoyl-phosphate synthase (glutamine-hydrolyzing) (EC 6.3.5.5); carbamoyl-phosphate synthase (ammonia) (EC 6.3.4.16). Genes: carB (C1631_015075, A0A316X6F6)
  hydrogencarbonate + L-glutamine + 2 ATP + H2O = carbamoyl phosphate + L-glutamate + 2 ADP + phosphate + 2 H(+) [RHEA:18633]
  hydrogencarbonate + NH4(+) + 2 ATP = carbamoyl phosphate + 2 ADP + phosphate + 2 H(+) [RHEA:18029]
Step 2 of 3: aspartate carbamoyltransferase (EC 2.1.3.2). Genes: pyrB (C1631_015060, A0A316X7Z4)
  carbamoyl phosphate + L-aspartate = N-carbamoyl-L-aspartate + phosphate + H(+) [RHEA:20013]

Sub-pathway: orotate from (S)-dihydroorotate (quinone route)
Step 1 of 1: dihydroorotate dehydrogenase (quinone) (EC 1.3.5.2). Genes: pyrD (C1631_017315, A0A316X3R1)
  (S)-dihydroorotate + a quinone = orotate + a quinol [RHEA:30187]

Sub-pathway: UMP from orotate
Step 1 of 2: orotate phosphoribosyltransferase (EC 2.4.2.10). Genes: pyrE (C1631_009100, A0A316XFG3)
  orotidine 5'-phosphate + diphosphate = orotate + 5-phospho-alpha-D-ribose 1-diphosphate [RHEA:10380]

Pathway: UMP biosynthesis via de novo pathway (pyrimidine metabolism) in Chryseobacterium phosphatilyticum.
